# NOD-like receptor signaling pathway - Physeter macrocephalus (sperm whale)
KEGG pathway pcad04621
Organism: Physeter macrocephalus (sperm whale) (Eukaryotes > Animals > Mammals > Artiodactyla)
The steps and any description are KEGG's general ones. This genome's genes are matched to them by orthology.
Class: Organismal Systems > Immune system

Specific families of pattern recognition receptors are responsible for detecting various pathogens and generating innate immune responses. The intracellular NOD-like receptor (NLR) family contains more than 20 members in mammals and plays a pivotal role in the recognition of intracellular ligands. NOD1 and NOD2, two prototypic NLRs, sense the cytosolic presence of the bacterial peptidoglycan fragments that escaped from endosomal compartments, driving the activation of NF-{kappa}B and MAPK, cytokine production and apoptosis. On the other hand, a different set of NLRs induces caspase-1 activation through the assembly of multiprotein complexes called inflammasomes. The activated of caspase-1 regulates maturation of the pro-inflammatory cytokines IL-1B, IL-18 and drives pyroptosis.

Interactions and regulation (reference wiring, genes placed by orthology):
SUGT1 activates NOD1.
NOD1 activates ATG16L1/114485325 [ATG16L1] and RIPK2.
ATG16L1/114485325 [ATG16L1] binds ATG5 and ATG12.
ATG16L1/114485325 [ATG16L1] activates GABARAP group (GABARAP, GABARAPL2, GABARAPL1, MAP1LC3B, MAP1LC3A).
ATG12 activates GABARAP group.
ATG5 binds ATG12.
ATG5 activates GABARAP group.
RIPK2 activates IKBKG/114485485 [IKBKG].
IKBKG/114485485 [IKBKG] binds CHUK/IKBKB.
CHUK/IKBKB phosphorylates NFKBIA/NFKBIB.
NFKBIA/NFKBIB dissociates from NFKB1/RELA.
NFKB1/RELA activates IL1B, IL18, IL6, TNF, CXCL8, 102981375 [CXCL1_2_3]/112062060 [CXCL1_2_3]/102982314 [CXCL1_2_3], 102990067 [CCL2], CCL5 and 102992994 [CAMP] group (102992994 [CAMP], 102973809 [CAMP], 112064927 [CAMP], 102993821 [CAMP], 102973523 [CAMP]).
RIPK2 activates TAB1/TAB2/TAB3 and TRAF3.
TRAF3 activates IKBKE.
IKBKE binds TBK1 and TANK.
IKBKE activates IRF3/IRF7 by phosphorylation.
IRF3/IRF7 activates IFNB1/112065747 [IFNA]/102980314 [IFNA].
TAB1/TAB2/TAB3 binds MAP3K7.
MAP3K7 activates CHUK/IKBKB, MAPK1/MAPK3, MAPK8/MAPK9/MAPK10 and MAPK12 group (MAPK12, MAPK14, MAPK13, MAPK11) by phosphorylation.
MAPK1/MAPK3 activates JUN by phosphorylation.
JUN activates IL1B, IL18, IL6, TNF, CXCL8, 102981375 [CXCL1_2_3]/112062060 [CXCL1_2_3]/102982314 [CXCL1_2_3], 102990067 [CCL2], CCL5 and 102992994 [CAMP] group.
MAPK12 group activates JUN by phosphorylation.
MAPK8/MAPK9/MAPK10 activates JUN by phosphorylation.
SHARPIN/RBCK1/RNF31 activates RIPK2 by ubiquitination.
XIAP activates RIPK2 by ubiquitination.
BIRC3/BIRC2 activates RIPK2 by ubiquitination.
TRIP6 activates RIPK2.
CARD9 activates RIPK2.
TRAF2/TRAF5/TRAF6 activates RIPK2.
TNFAIP3 activates RIPK2.
NOD2 activates AP5S1.
AP5S1 activates TRAF3.
ERBIN inhibits NOD2.
NOD2 activates RIPK2, ATG12, ATG5 and ATG16L1/114485325 [ATG16L1].
NLRX1 inhibits AP5S1.
ATP activates P2RX7.
CTSB activates NLRP3.
NLRP3 binds 102986634 [PYCARD]/102995954 [PYCARD].
102986634 [PYCARD]/102995954 [PYCARD] binds CASP1.
BCL2 inhibits NLRP1.
NLRP1 binds 102986634 [PYCARD]/102995954 [PYCARD].
102986634 [PYCARD]/102995954 [PYCARD] activates CASP1.
BCL2L1 inhibits NLRP1.
NOD2 activates NLRP1.
IRF9 binds STAT1/STAT2.
Calcium cation activates CASR/GPRC6A.
CASR/GPRC6A activates PLCB4 group (PLCB4, PLCB2, PLCB3, PLCB1).
PLCB4 group activates D-myo-Inositol 1,4,5-trisphosphate.
D-myo-Inositol 1,4,5-trisphosphate activates ITPR2/ITPR3.
ITPR2/ITPR3 activates Calcium cation.
Calcium cation activates NLRP3.
RNASEL activates DHX33.
DHX33 binds AP5S1.
AP5S1 activates NLRP3 by binding.
AP5S1 binds MFN1/MFN2/102977637 [MFN1].
NEK7 activates NLRP3.
BRCC3 activates NLRP3.
GPSM3 inhibits NLRP3.
CASP8 activates CASP1.
CASP8 binds 102973514 [FADD]/112067437 [FADD].
102987795 [CASP4] activates GSDMD.
GSDMD activates NLRP3.
TLR4 activates TICAM1 and MYD88.
TICAM1 activates IRF3/IRF7.
MYD88 activates IRAK4.
IRAK4 binds TRAF6.
IRAK4 activates IKBKG/114485485 [IKBKG].
NFKBIA/NFKBIB activates NFKB1/RELA by dissociation.
NFKB1/RELA activates NLRP3.
TRAF6 binds IKBKG/114485485 [IKBKG].
IFNB1/112065747 [IFNA]/102980314 [IFNA] activates IFNAR1/IFNAR2.
IFNAR1/IFNAR2 activates JAK1 and TYK2.
JAK1 binds TYK2.
JAK1 activates STAT1/STAT2.
NAMPT activates CYBB.
CYBB binds CYBA.
L-Homocysteine activates CYBB.
RIPK1/RIPK3 activates DNM1L.
TXNIP binds TXN2 group (TXN2, TXN, 102984303 [TXN], 114487348 [TXN]).
TXNIP activates NLRP3.
SUGT1 activates NLRP3.
SUGT1 binds HSP90AA1 group (HSP90AA1, HSP90AB1, 102980083 [HSP90A], 102978403 [HSP90A]).
HSP90AA1 group binds NLRP3.
NLRP6 binds 102986634 [PYCARD]/102995954 [PYCARD].
Nitric oxide inhibits NLRP3.
MEFV binds PSTPIP1.
MEFV inhibits 102986634 [PYCARD]/102995954 [PYCARD].
102993187 [NLRP7] binds 102986634 [PYCARD]/102995954 [PYCARD].
CASP1 activates IL1B, IL18 and GSDMD.
RHOA activates PKN1/PKN2.
PRKCD activates NLRC4 by phosphorylation.
NLRC4 binds 102986634 [PYCARD]/102995954 [PYCARD].
102990974 [IFI16] activates STING1.
STING1 activates TBK1.
TBK1 activates IRF3/IRF7 and NFKB1/RELA.
NFKB1/RELA activates IFNB1/112065747 [IFNA]/102980314 [IFNA].
The complex of PKN1/PKN2 + YWHAE inhibits MEFV by phosphorylation.
MEFV binds 102986634 [PYCARD]/102995954 [PYCARD].
102990974 [IFI16] binds 102986634 [PYCARD]/102995954 [PYCARD].
PSTPIP1 activates MEFV.

Genes:
NOD1 (102982535): nucleotide-binding oligomerization domain-containing protein 1 isoform X3 [K08727]
RIPK2 (102989713): receptor-interacting serine/threonine-protein kinase 2 isoform X1 [K08846; EC 2.7.11.1]
114485485: NF-kappa-B essential modulator-like isoform X1 [K07210]
IKBKG (102980964): NF-kappa-B essential modulator [K07210]
CHUK (102977668): inhibitor of nuclear factor kappa-B kinase subunit alpha isoform X2 [K04467; EC 2.7.11.10]
IKBKB (102976706): inhibitor of nuclear factor kappa-B kinase subunit beta [K07209; EC 2.7.11.10]
NFKBIB (102995931): NF-kappa-B inhibitor beta [K02581]
NFKBIA (102973672): NF-kappa-B inhibitor alpha [K04734]
NFKB1 (102981135): nuclear factor NF-kappa-B p105 subunit isoform X1 [K02580]
RELA (102974198): transcription factor p65 isoform X1 [K04735]
IL1B (102994188): interleukin-1 beta [K04519]
IL18 (102976313): interleukin-18 [K05482]
IL6 (102980126): interleukin-6 [K05405]
TNF (102983069): tumor necrosis factor [K03156]
CXCL8 (102979960): interleukin-8 [K10030]
102981375: C-X-C motif chemokine 1/2/3 [K05505]
112062060: C-X-C motif chemokine 1/2/3 [K05505]
102982314: C-X-C motif chemokine 1/2/3 [K05505]
102990067: C-C motif chemokine 2 [K14624]
CCL5 (102975625): C-C motif chemokine 5 [K12499]
102992994: cathelicidin-5-like [K13916]
102973809: LOW QUALITY PROTEIN: cathelicidin-1-like [K13916]
112064927: antibacterial protein PR-39-like [K13916]
102993821: LOW QUALITY PROTEIN: uncharacterized protein LOC102993821 [K13916]
102973523: protegrin-5-like [K13916]
112062148: beta-defensin 103A-like [K23126]
NOD2 (102992305): LOW QUALITY PROTEIN: nucleotide-binding oligomerization domain-containing protein 2 [K10165]
MAP3K7 (102995727): mitogen-activated protein kinase kinase kinase 7 isoform X1 [K04427; EC 2.7.11.25]
TAB1 (102983590): TGF-beta-activated kinase 1 and MAP3K7-binding protein 1 isoform X3 [K04403]
TAB2 (102996495): TGF-beta-activated kinase 1 and MAP3K7-binding protein 2 isoform X1 [K04404]
TAB3 (102995606): TGF-beta-activated kinase 1 and MAP3K7-binding protein 3 [K12793]
MAPK1 (102984305): mitogen-activated protein kinase 1 [K04371; EC 2.7.11.24]
MAPK3 (102989074): mitogen-activated protein kinase 3 [K04371; EC 2.7.11.24]
MAPK8 (102996353): mitogen-activated protein kinase 8 isoform X3 [K04440; EC 2.7.11.24]
MAPK9 (102977417): mitogen-activated protein kinase 9 isoform X1 [K04440; EC 2.7.11.24]
MAPK10 (102984741): mitogen-activated protein kinase 10 [K04440; EC 2.7.11.24]
MAPK12 (102977531): mitogen-activated protein kinase 12 isoform X3 [K04441; EC 2.7.11.24]
MAPK14 (102989111): mitogen-activated protein kinase 14 isoform X1 [K04441; EC 2.7.11.24]
MAPK13 (102990302): mitogen-activated protein kinase 13 isoform X3 [K04441; EC 2.7.11.24]
MAPK11 (102977994): mitogen-activated protein kinase 11 isoform X1 [K04441; EC 2.7.11.24]
JUN (102975458): transcription factor Jun [K04448]
ATG16L1 (102992920): autophagy-related protein 16-1 [K17890]
114485325: autophagy-related protein 16-1-like [K17890]
ATG5 (102991253): autophagy protein 5 isoform X1 [K08339]
ATG12 (102980295): ubiquitin-like protein ATG12 [K08336]
GABARAP (102996693): gamma-aminobutyric acid receptor-associated protein [K08341]
GABARAPL2 (102994264): gamma-aminobutyric acid receptor-associated protein-like 2 isoform X1 [K08341]
GABARAPL1 (102973481): gamma-aminobutyric acid receptor-associated protein-like 1 isoform X1 [K08341]
MAP1LC3B (102979044): microtubule-associated proteins 1A/1B light chain 3B [K10435]
MAP1LC3A (102984592): microtubule-associated proteins 1A/1B light chain 3A [K10435]
SUGT1 (102984613): protein SGT1 homolog [K12795]
SHARPIN (102988834): sharpin isoform X2 [K20894]
RBCK1 (102977045): ranBP-type and C3HC4-type zinc finger-containing protein 1 isoform X3 [K10630; EC 2.3.2.31]
RNF31 (102993320): E3 ubiquitin-protein ligase RNF31 isoform X3 [K11974; EC 2.3.2.31]
XIAP (102978378): E3 ubiquitin-protein ligase XIAP isoform X1 [K04725; EC 2.3.2.27]
TRIP6 (102974119): thyroid receptor-interacting protein 6 isoform X1 [K12792]
ERBIN (102995507): erbin isoform X2 [K12796]
BIRC3 (102981700): baculoviral IAP repeat-containing protein 3 [K16060]
BIRC2 (102981991): baculoviral IAP repeat-containing protein 2 isoform X1 [K16060]
TRAF2 (102996185): TNF receptor-associated factor 2 isoform X1 [K03173; EC 2.3.2.27]
TRAF5 (102986959): TNF receptor-associated factor 5 [K09849]
TRAF6 (102993207): TNF receptor-associated factor 6 isoform X2 [K03175; EC 2.3.2.27]
CARD9 (102983532): caspase recruitment domain-containing protein 9 isoform X3 [K12794]
TNFAIP3 (102991611): tumor necrosis factor alpha-induced protein 3 isoform X1 [K11859; EC 3.4.19.12]
AP5S1 (102978512): AP-5 complex subunit sigma-1 isoform X2 [K12648]
TRAF3 (102974816): TNF receptor-associated factor 3 [K03174]
TBK1 (102994775): serine/threonine-protein kinase TBK1 isoform X1 [K05410; EC 2.7.11.10]
IKBKE (102994478): inhibitor of nuclear factor kappa-B kinase subunit epsilon isoform X1 [K07211; EC 2.7.11.10]
TANK (102975438): TRAF family member-associated NF-kappa-B activator isoform X2 [K12650]
IRF3 (102986279): interferon regulatory factor 3 isoform X1 [K05411]
IRF7 (102996452): interferon regulatory factor 7 isoform X1 [K09447]
112065747: interferon alpha [K05414]
102980314: interferon alpha [K05414]
IFNB1 (102990155): interferon beta [K05415]
NLRX1 (102992829): NLR family member X1 isoform X1 [K12653]
ANTXR1 (102987673): anthrax toxin receptor 1 isoform X1 [K20909]
ANTXR2 (102996122): anthrax toxin receptor 2 isoform X1 [K20909]
NLRP1 (102996987): LOW QUALITY PROTEIN: NACHT, LRR and PYD domains-containing protein 1 [K12798]
102986634: apoptosis-associated speck-like protein containing a CARD [K12799]
102995954: LOW QUALITY PROTEIN: apoptosis-associated speck-like protein containing a CARD [K12799]
CASP1 (102982110): caspase-1 [K01370; EC 3.4.22.36]
BCL2 (102987942): apoptosis regulator Bcl-2 isoform X1 [K02161]
BCL2L1 (102980439): bcl-2-like protein 1 isoform X1 [K04570]
CTSB (102983822): cathepsin B isoform X1 [K01363; EC 3.4.22.1]
NLRP3 (102976103): NACHT, LRR and PYD domains-containing protein 3 [K12800]
PANX1 (102993007): pannexin-1 [K03443]
P2RX7 (102974552): P2X purinoceptor 7 [K05220]
TRPM2 (114486690): transient receptor potential cation channel subfamily M member 2 isoform X2 [K04977; EC 3.6.1.13]
102976422: transient receptor potential cation channel subfamily M member 2 [K04977; EC 3.6.1.13]
TRPM7 (102981704): transient receptor potential cation channel subfamily M member 7 isoform X1 [K04982; EC 2.7.11.1]
TRPV2 (102983226): transient receptor potential cation channel subfamily V member 2 [K04971]
CASR (102978777): extracellular calcium-sensing receptor [K04612]
GPRC6A (102979846): LOW QUALITY PROTEIN: G-protein coupled receptor family C group 6 member A [K04622]
PLCB4 (102995357): 1-phosphatidylinositol 4,5-bisphosphate phosphodiesterase beta-4 isoform X2 [K05858; EC 3.1.4.11]
PLCB2 (102985636): 1-phosphatidylinositol 4,5-bisphosphate phosphodiesterase beta-2 [K05858; EC 3.1.4.11]
PLCB3 (102974165): 1-phosphatidylinositol 4,5-bisphosphate phosphodiesterase beta-3 [K05858; EC 3.1.4.11]
PLCB1 (102983015): 1-phosphatidylinositol 4,5-bisphosphate phosphodiesterase beta-1 isoform X1 [K05858; EC 3.1.4.11]
ITPR2 (102984842): inositol 1,4,5-trisphosphate receptor type 2 isoform X1 [K04959]
ITPR3 (102992034): inositol 1,4,5-trisphosphate receptor type 3 isoform X1 [K04960]
VDAC1 (102991951): voltage-dependent anion-selective channel protein 1 isoform X2 [K05862]
102974857: voltage-dependent anion channel protein 1 [K05862]
102992414: voltage-dependent anion channel protein 1 [K05862]
VDAC2 (102995871): voltage-dependent anion-selective channel protein 2 [K15040]
VDAC3 (102975937): voltage-dependent anion-selective channel protein 3 [K15041]
112066461: voltage-dependent anion channel protein 3 [K15041]
MCU (102979639): calcium uniporter protein, mitochondrial [K20858]
OAS2 (102995339): 2'-5'-oligoadenylate synthase 2 isoform X1 [K14216; EC 2.7.7.84]
OAS1 (102995791): 2'-5'-oligoadenylate synthase 1 isoform X1 [K14216; EC 2.7.7.84]
102996067: 2'-5'-oligoadenylate synthase 1-like [K14216; EC 2.7.7.84]
RNASEL (102982973): 2-5A-dependent ribonuclease isoform X1 [K01165]
DHX33 (102991159): ATP-dependent RNA helicase DHX33 [K17820; EC 5.6.2.6]
MFN1 (102989898): mitofusin-1 [K21356; EC 3.6.5.-]
102977637: LOW QUALITY PROTEIN: mitofusin-1-like [K21356; EC 3.6.5.-]
MFN2 (102984012): mitofusin-2 isoform X1 [K06030; EC 3.6.5.-]
RIPK1 (102985812): receptor-interacting serine/threonine-protein kinase 1 [K02861; EC 2.7.11.1]
RIPK3 (102976899): LOW QUALITY PROTEIN: receptor-interacting serine/threonine-protein kinase 3 [K08847; EC 2.7.11.1]
DNM1L (102994647): dynamin-1-like protein isoform X3 [K17065; EC 3.6.5.5]
NAMPT (102990644): nicotinamide phosphoribosyltransferase isoform X2 [K03462; EC 2.4.2.12]
CYBB (102993493): cytochrome b-245 heavy chain [K21421; EC 1.-.-.-]
CYBA (102973615): cytochrome b-245 light chain [K08009]
TXNIP (102980847): thioredoxin-interacting protein [K20910]
TXN2 (102981731): thioredoxin, mitochondrial isoform X2 [K03671]
102984303: thioredoxin [K03671]
TXN (102985965): thioredoxin [K03671]
114487348: thioredoxin [K03671]
NEK7 (102975020): serine/threonine-protein kinase Nek7 isoform X1 [K20876; EC 2.7.11.34]
BRCC3 (102982818): lys-63-specific deubiquitinase BRCC36 isoform X1 [K11864; EC 3.4.19.-]
102980083: LOW QUALITY PROTEIN: heat shock protein HSP 90-alpha-like [K04079]
HSP90AA1 (102988570): heat shock protein HSP 90-alpha [K04079]
HSP90AB1 (102985047): heat shock protein HSP 90-beta [K04079]
102978403: LOW QUALITY PROTEIN: heat shock protein HSP 90-beta-like [K04079]
GPSM3 (102975580): G-protein-signaling modulator 3 [K15838]
MEFV (102994486): LOW QUALITY PROTEIN: pyrin [K12803]
PSTPIP1 (102988731): proline-serine-threonine phosphatase-interacting protein 1 [K12804]
CASP8 (102988082): caspase-8 isoform X1 [K04398; EC 3.4.22.61]
102973514: FAS-associated death domain protein [K02373]
112067437: FAS-associated death domain protein [K02373]
NLRP6 (102995215): LOW QUALITY PROTEIN: NACHT, LRR and PYD domains-containing protein 6 [K20863]
102993187: NACHT, LRR and PYD domains-containing protein 2 [K20864]
NLRC4 (102980423): NLR family CARD domain-containing protein 4 [K12805]
PRKCD (102984279): protein kinase C delta type isoform X1 [K06068; EC 2.7.11.13]
102983740: guanylate-binding protein 5 [K20898]
102990974: gamma-interferon-inducible protein 16-like isoform X1 [K20914]
TP53BP1 (102974426): TP53-binding protein 1 isoform X1 [K20915]
RHOA (102983639): transforming protein RhoA [K04513]
PKN1 (102973643): serine/threonine-protein kinase N1 isoform X1 [K06071; EC 2.7.11.13]
PKN2 (102982332): serine/threonine-protein kinase N2 isoform X2 [K23691; EC 2.7.11.13]
YWHAE (102982286): 14-3-3 protein epsilon isoform X1 [K06630]
102983445: guanylate-binding protein 1-like [K20899]
102987795: caspase-13 isoform X1 [K04394; EC 3.4.22.57, 3.4.22.64]
GSDMD (102995659): gasdermin-D isoform X1 [K20917]
IFNAR1 (102991034): interferon alpha/beta receptor 1 [K05130]
IFNAR2 (102989482): interferon alpha/beta receptor 2 isoform X1 [K05131]
JAK1 (102988182): tyrosine-protein kinase JAK1 [K11217; EC 2.7.10.2]
TYK2 (102985137): non-receptor tyrosine-protein kinase TYK2 isoform X1 [K11219; EC 2.7.10.2]
STAT1 (102977655): signal transducer and activator of transcription 1-alpha/beta isoform X1 [K11220]
STAT2 (102981574): signal transducer and activator of transcription 2 [K11221]
IRF9 (102992486): interferon regulatory factor 9 isoform X1 [K04693]
TLR4 (102983076): toll-like receptor 4 isoform X1 [K10160]
TICAM1 (102975837): TIR domain-containing adapter molecule 1 [K05842]
MYD88 (102974002): myeloid differentiation primary response protein MyD88 isoform X1 [K04729]
IRAK4 (102982312): interleukin-1 receptor-associated kinase 4 isoform X1 [K04733; EC 2.7.11.1]
STING1 (114483846): stimulator of interferon genes protein isoform X1 [K12654]

Compounds on the reference map, across all species:
ATP; Calcium cation; L-Homocysteine; Potassium cation; Nitric oxide; D-myo-Inositol 1,4,5-trisphosphate

Related pathways:
MAPK signaling pathway; NF-kappa B signaling pathway; Autophagy - animal; Toll-like receptor signaling pathway
